(S)-3-hydroxy-3-methylglutaryl-CoA degradation in Antrodiella citrinella

Class: Metabolic intermediate metabolism. Proteins placed by automatic annotation (unreviewed entries).

Sub-pathway: acetoacetate from (S)-3-hydroxy-3-methylglutaryl-CoA
Step 1 of 1: hydroxymethylglutaryl-CoA lyase (EC 4.1.3.4). Genes: EUX98_g6508 (A0A4S4MP43)
  (3S)-3-hydroxy-3-methylglutaryl-CoA = acetoacetate + acetyl-CoA [RHEA:24404]
